Gastric acid secretion - Lipotes vexillifer (Yangtze River dolphin)
KEGG pathway lve04971
Organism: Lipotes vexillifer (Yangtze River dolphin) (Eukaryotes > Animals > Mammals > Artiodactyla)
The steps and any description are KEGG's general ones. This genome's genes are matched to them by orthology.
Class: Organismal Systems > Digestive system

Interactions and regulation (reference wiring, genes placed by orthology):
- Key: -> activation, -| inhibition, => induced expression, =| repressed expression, --- binding, -+- dissociation, ..> indirect effect, -/- lost interaction, ... state change.
- Acetylcholine -> CHRM3
- CHRM3 -> GNAQ
- GNAQ -> PLCB4 group (PLCB4, PLCB1, PLCB3, PLCB2)
- PLCB4 group -> D-myo-Inositol 1,4,5-trisphosphate
- D-myo-Inositol 1,4,5-trisphosphate -> ITPR1/ITPR2/ITPR3
- Diacylglycerol -> PLCB4 group; PRKCA/PRKCB/PRKCG
- PRKCA/PRKCB/PRKCG -> EZR (phosphorylation)
- EZR --- ACTB/ACTG1
- GAST -> CCKBR
- CCKBR -> GNAQ
- Calcium cation -> CALML4 group (CALML4, CALML5, CALML6, CALM1, CALM2, CALM3, 103074541 [CALM])
- CALML4 group -> CAMK2G group (CAMK2G, CAMK2B, CAMK2A, CAMK2D); MYLK4 group (MYLK4, MYLK2, MYLK3, MYLK)
- SST -> SSTR2
- SSTR2 -> GNAI2/GNAI3/GNAI1
- GNAI2/GNAI3/GNAI1 -| ADCY1 group (ADCY1, ADCY2, ADCY3, ADCY4, ADCY5, ADCY6, ADCY7, ADCY8, ADCY9)
- ADCY1 group -> 3',5'-Cyclic AMP
- 3',5'-Cyclic AMP -> PRKACA/PRKACB
- 3',5'-Cyclic AMP -> KCNE2/KCNQ1; KCNJ1 group (KCNJ1, KCNJ2, KCNJ10, KCNJ15, KCNJ16) (indirect effect)
- PRKACA/PRKACB -> EZR (phosphorylation)
- Histamine -> HRH2
- HRH2 -> GNAS/103085385 [GNAS]
- GNAS/103085385 [GNAS] -> ADCY1 group

Genes:
- MYLK4 (103077707): myosin light chain kinase family member 4 [K00907; EC 2.7.11.18]
- MYLK2 (103079981): myosin light chain kinase 2, skeletal/cardiac muscle [K00907; EC 2.7.11.18]
- MYLK3 (103083551): myosin light chain kinase 3 [K00907; EC 2.7.11.18]
- MYLK (103090456): myosin light chain kinase, smooth muscle isoform X1 [K00907; EC 2.7.11.18]
- ATP1A3 (103068908): sodium/potassium-transporting ATPase subunit alpha-3 isoform X1 [K01539; EC 7.2.2.13]
- ATP1A4 (103074614): LOW QUALITY PROTEIN: sodium/potassium-transporting ATPase subunit alpha-4 [K01539; EC 7.2.2.13]
- ATP1A2 (103074894): sodium/potassium-transporting ATPase subunit alpha-2 isoform X1 [K01539; EC 7.2.2.13]
- ATP1A1 (103085693): sodium/potassium-transporting ATPase subunit alpha-1 [K01539; EC 7.2.2.13]
- ATP1B1 (103068907): sodium/potassium-transporting ATPase subunit beta-1 isoform X1 [K01540]
- ATP1B3 (103084463): sodium/potassium-transporting ATPase subunit beta-3 [K01540]
- ATP1B4 (103089387): protein ATP1B4 isoform X1 [K01540]
- ATP1B2 (103089616): sodium/potassium-transporting ATPase subunit beta-2 [K01540]
- ATP4A (103071724): potassium-transporting ATPase alpha chain 1 [K01542; EC 7.2.2.19]
- ATP4B (103071695): potassium-transporting ATPase subunit beta [K01543; EC 7.2.2.19]
- CALML4 (103072156): LOW QUALITY PROTEIN: calmodulin-like protein 4 [K02183]
- 103074541: LOW QUALITY PROTEIN: calmodulin-like protein 1-like [K02183]
- CALML5 (103074817): calmodulin-like protein 5 [K02183]
- CALML6 (103079915): calmodulin-like protein 6 [K02183]
- CALM1 (103080762): calmodulin isoform X1 [K02183]
- CALM2 (103087479): calmodulin [K02183]
- CALM3 (103091655): calmodulin [K02183]
- PRKCA (103073028): protein kinase C alpha type isoform X1 [K02677; EC 2.7.11.13]
- CHRM3 (103069138): muscarinic acetylcholine receptor M3-like [K04131]
- HRH2 (103078220): histamine H2 receptor [K04150]
- CCKBR (103078567): gastrin\/cholecystokinin type B receptor isoform X1 [K04195]
- SSTR2 (103091199): somatostatin receptor type 2 [K04218]
- PRKACA (103074112): cAMP-dependent protein kinase catalytic subunit alpha isoform X1 [K04345; EC 2.7.11.11]
- PRKACB (103077464): cAMP-dependent protein kinase catalytic subunit beta [K04345; EC 2.7.11.11]
- CAMK2G (103072903): calcium/calmodulin-dependent protein kinase type II subunit gamma [K04515; EC 2.7.11.17]
- CAMK2B (103075213): calcium/calmodulin-dependent protein kinase type II subunit beta isoform X1 [K04515; EC 2.7.11.17]
- CAMK2A (103081366): calcium/calmodulin-dependent protein kinase type II subunit alpha isoform X1 [K04515; EC 2.7.11.17]
- CAMK2D (103088458): LOW QUALITY PROTEIN: calcium/calmodulin-dependent protein kinase type II subunit delta [K04515; EC 2.7.11.17]
- GNAI2 (103077308): LOW QUALITY PROTEIN: guanine nucleotide-binding protein G(i) subunit alpha-2 [K04630]
- GNAI3 (103080185): guanine nucleotide-binding protein G(k) subunit alpha [K04630]
- GNAI1 (103081367): guanine nucleotide-binding protein G(i) subunit alpha-1 isoform X1 [K04630]
- 103085385: guanine nucleotide-binding protein G(s) subunit alpha [K04632]
- GNAS (103089051): guanine nucleotide-binding protein G(s) subunit alpha isoforms XLas-like [K04632]
- GNAQ (103082420): guanine nucleotide-binding protein G(q) subunit alpha [K04634]
- KCNE2 (103076314): potassium voltage-gated channel Isk-related subfamily E member 2 [K04896]
- KCNK2 (103089238): potassium channel subfamily K member 2-like isoform X1 [K04913]
- KCNK10 (103077112): potassium channel subfamily K member 10 [K04920]
- KCNQ1 (103086857): potassium voltage-gated channel subfamily KQT member 1 [K04926]
- ITPR1 (103079294): inositol 1,4,5-trisphosphate receptor type 1 isoform X1 [K04958]
- ITPR2 (103078697): inositol 1,4,5-trisphosphate receptor type 2 [K04959]
- ITPR3 (103070387): inositol 1,4,5-trisphosphate receptor type 3 [K04960]
- KCNJ1 (103080711): ATP-sensitive inward rectifier potassium channel 1 isoform X1 [K04995]
- KCNJ2 (103068985): inward rectifier potassium channel 2 [K04996]
- KCNJ10 (103073965): potassium inwardly-rectifying channel subfamily J member 10 [K05003]
- KCNJ15 (103080564): potassium inwardly-rectifying channel subfamily J member 15 [K05008]
- KCNJ16 (103069268): potassium inwardly-rectifying channel subfamily J member 16 [K05009]
- CFTR (103088529): cystic fibrosis transmembrane conductance regulator [K05031; EC 5.6.1.6]
- SST (103087046): somatostatin [K05237]
- ACTB (103077223): actin, cytoplasmic 1 [K05692]
- ACTG1 (103086383): actin, cytoplasmic 2 [K05692]
- SLC9A1 (103083053): sodium/hydrogen exchanger 1 [K05742]
- PLCB4 (103078639): 1-phosphatidylinositol 4,5-bisphosphate phosphodiesterase beta-4 isoform X1 [K05858; EC 3.1.4.11]
- PLCB1 (103079287): 1-phosphatidylinositol 4,5-bisphosphate phosphodiesterase beta-1 isoform X1 [K05858; EC 3.1.4.11]
- PLCB3 (103083884): 1-phosphatidylinositol 4,5-bisphosphate phosphodiesterase beta-3 isoform X1 [K05858; EC 3.1.4.11]
- PLCB2 (103086280): 1-phosphatidylinositol 4,5-bisphosphate phosphodiesterase beta-2 [K05858; EC 3.1.4.11]
- EZR (103069854): ezrin isoform X1 [K08007]
- ADCY1 (103081539): adenylate cyclase type 1 [K08041; EC 4.6.1.1]
- ADCY2 (103084817): adenylate cyclase type 2 isoform X1 [K08042; EC 4.6.1.1]
- ADCY3 (103076182): adenylate cyclase type 3 [K08043; EC 4.6.1.1]
- ADCY4 (103075499): adenylate cyclase type 4 isoform X1 [K08044; EC 4.6.1.1]
- ADCY5 (103091169): adenylate cyclase type 5 isoform X1 [K08045; EC 4.6.1.1]
- ADCY6 (103075153): adenylate cyclase type 6 isoform X1 [K08046; EC 4.6.1.1]
- ADCY7 (103078677): adenylate cyclase type 7 [K08047; EC 4.6.1.1]
- ADCY8 (103085845): adenylate cyclase type 8 [K08048; EC 4.6.1.1]
- ADCY9 (103070451): adenylate cyclase type 9 [K08049; EC 4.6.1.1]
- GAST (103089032): gastrin [K13768]
- SLC4A2 (103085321): solute carrier family 4 (anion exchanger), member 2 [K13855]
- SLC9A4 (103080305): solute carrier family 9 (sodium/hydrogen exchanger), member 4 [K13961]
- SLC26A7 (103087190): solute carrier family 26 (anion exchange transporter), member 7 [K13962]
- CA2 (103077109): carbonic anhydrase 2 isoform X1 [K18245; EC 4.2.1.1]
- PRKCB (103090549): protein kinase C beta type isoform X1 [K19662; EC 2.7.11.13]
- PRKCG (103086653): protein kinase C gamma type [K19663; EC 2.7.11.13]
